Processing of Intronless Pre-mRNAs

Organism: Rattus norvegicus
Source: Reactome R-RNO-77595

Inferred computationally, by protein orthology, from the curated human pathway; names of forms and residue numbers follow that pathway's proteins.

References, PMID: 11909521

Part of: Processing of Capped Intronless Pre-mRNA

Steps in order:

Reaction 1: Recognition of AAUAAA sequence by CPSF
Equation: CPSF + capped intronless pre-mRNA:CBC complex -> CPSF:capped intronless pre-mRNA:CBC complex
Takes place in: nucleoplasm
Where:
  CPSF = complex of SYMPK, CPSF4, CPSF2, CPSF1, Ghost homologue of WDR33, CPSF3, FIP1L1
  capped intronless pre-mRNA:CBC complex = complex of Capped intronless pre-mRNA, NCBP1, NCBP2
  CPSF:capped intronless pre-mRNA:CBC complex = complex of CPSF, capped intronless pre-mRNA:CBC complex
References, PMID: 2408761
Follows, from another pathway: Recognition and binding of the mRNA cap by the cap-binding complex (in mRNA Capping)
Followed by: step 2

Reaction 2: Recruitment of CstF to the CPSF Bound Pre-mRNA
Equation: CPSF:capped intronless pre-mRNA:CBC complex + CSTF heterotrimer -> CstF:CPSF:capped intronless pre-mRNA:CBC complex
Takes place in: nucleoplasm
Where:
  CSTF heterotrimer = complex of CSTF2,CSTF2T, CSTF3, CSTF1
  CSTF2,CSTF2T = any of CSTF2, CSTF2T
  CstF:CPSF:capped intronless pre-mRNA:CBC complex = complex of CPSF:capped intronless pre-mRNA:CBC complex, CSTF heterotrimer
References, PMID: 10371034
Followed by: step 3

Reaction 3: Binding of Cleavage factors and Poly(A)Polymerase to the CstF:CPSF:Pre-mRNA Complex
Equation: PABPN1 + CstF:CPSF:capped intronless pre-mRNA:CBC complex + CF I + CF II + PAPOLA -> intronless pre-mRNA cleavage complex
Takes place in: nucleoplasm
Where:
  CF I = complex of CPSF7, NUDT21, CPSF6-1, CPSF6-2
  CF II = complex of PCF11, CLP1
  intronless pre-mRNA cleavage complex = complex of PABPN1, CstF:CPSF:capped intronless pre-mRNA:CBC complex, CF I, CF II, PAPOLA
References, PMID: 10371034
Followed by: step 5, step 4

Reaction 4: Cleavage of Intronless Pre-mRNA at 3'-end
Equation: intronless pre-mRNA cleavage complex -> downstream intronless mRNA fragment + CF I + upstream mRNA fragment:CPSF:PAP:PABPN1 complex + CF II + CSTF heterotrimer
Takes place in: nucleoplasm
Where:
  upstream mRNA fragment:CPSF:PAP:PABPN1 complex = complex of CPSF, PABPN1, NCBP1, NCBP2, upstream intronless mRNA fragment, PAPOLA
References, PMID: 10371034
Followed by: step 5

Reaction 5: Cleavage and polyadenylation of Intronless Pre-mRNA
Equation: intronless pre-mRNA cleavage complex -> Mature intronless derived mRNA complex + PABPN1 + CF I + CSTF heterotrimer + CF II + PAPOLA
Takes place in: nucleoplasm
Where:
  Mature intronless derived mRNA complex = complex of CPSF, Cap Binding Complex (CBC), Mature intronless transcript derived mRNA
  Cap Binding Complex (CBC) = complex of NCBP1, NCBP2
References, PMID: 10371034
Leads on, in another pathway, to: Docking of the Mature intronless derived transcript derived mRNA, TAP and Aly/Ref at the NPC (in Transport of Mature mRNA Derived from an Intronless Transcript)

Members (19): Clp1, Cpsf1, Cpsf2, Cpsf3, Cpsf4, Cpsf6, Cpsf7, Cstf1, Cstf2, Cstf2t, Cstf3, Fip1l1, Ncbp1, Ncbp2, Nudt21, Pabpn1, Papola, Pcf11, Sympk